Carbohydrate-active enzymes of one genome, by CAZy family (locus or protein name [GenBank protein]).
Glycoside Hydrolases (GH) in 1 proteins; GlycosylTransferases (GT) in 32 proteins; Carbohydrate Esterases (CE) in 10 proteins; Carbohydrate-Binding Modules (CBM) in 34 proteins

GT2
  Mpal_0073 [ACL15467.1]
  Mpal_0344 (fragment) [ACL15726.1]
  Mpal_0353 [ACL15734.1]
  Mpal_0520 [ACL15893.1]
  Mpal_0619 [ACL15990.1]
  Mpal_0825 [ACL16187.1]
  Mpal_0830 [ACL16192.1]
  Mpal_1536 [ACL16849.1]
  Mpal_1537 [ACL16850.1]
  Mpal_2185 [ACL17481.1]
  Mpal_2187 [ACL17483.1]
  Mpal_2195 [ACL17491.1]
  Mpal_2356 [ACL17639.1]
  Mpal_2408 [ACL17688.1]
  Mpal_2448 [ACL17725.1]
GT4
  Mpal_0173 [ACL15565.1]
  Mpal_0348 [ACL15730.1]
  Mpal_0354 [ACL15735.1]
  Mpal_0358 (fragment) [ACL15737.1]
  Mpal_0362 [ACL15741.1]
  Mpal_0610 [ACL15981.1]
  Mpal_0612 [ACL15983.1]
  Mpal_0839 [ACL16201.1]
  Mpal_0941 [ACL16293.1]
  Mpal_1996 [ACL17299.1]
  Mpal_1997 [ACL17300.1]
  Mpal_1998 [ACL17301.1]
  Mpal_2183 [ACL17479.1]
  Mpal_2193 [ACL17489.1]
GT11
  Mpal_2194 [ACL17490.1]
GT66
  Mpal_0785 [ACL16147.1]
GT84+GH94
  Mpal_0623 [ACL15994.1]
CE3+CBM6+CBM6+CBM6+CBM6+CBM6
  Mpal_0078 [ACL15472.1]
CE3+CBM6
  Mpal_0404 [ACL15778.1]
  Mpal_0405 [ACL15779.1]
  Mpal_2618 [ACL17887.1]
CE3
  Mpal_0991 [ACL16342.1]
  Mpal_1877 [ACL17182.1]
  Mpal_2115 [ACL17413.1]
  Mpal_2225 [ACL17518.1]
CE4
  Mpal_0831 [ACL16193.1]
CE14
  Mpal_0585 [ACL15956.1]
CBM6+CBM6
  Mpal_0431 [ACL15805.1]
  Mpal_1342 [ACL16675.1]
CBM6+CBM6+CBM6+CBM6+CBM6+CBM6+CBM6
  Mpal_0488 [ACL15862.1]
CBM6
  Mpal_0493 [ACL15866.1]
  Mpal_0675 [ACL16042.1]
  Mpal_0686 [ACL16053.1]
  Mpal_0755 [ACL16117.1]
  Mpal_0907 [ACL16261.1]
  Mpal_1469 [ACL16791.1]
  Mpal_1473 [ACL16795.1]
  Mpal_1783 [ACL17090.1]
  Mpal_1784 [ACL17091.1]
  Mpal_1810 [ACL17116.1]
  Mpal_1920 [ACL17224.1]
  Mpal_1960 [ACL17263.1]
  Mpal_1961 [ACL17264.1]
  Mpal_1978 [ACL17281.1]
  Mpal_2066 [ACL17365.1]
  Mpal_2067 [ACL17366.1]
  Mpal_2068 [ACL17367.1]
  Mpal_2070 [ACL17369.1]
  Mpal_2071 [ACL17370.1]
  Mpal_2209 [ACL17505.1]
  Mpal_2670 [ACL17934.1]
  Mpal_2671 [ACL17935.1]
CBM6+CBM6+CBM6
  Mpal_1344 [ACL16677.1]
  Mpal_1756 [ACL17063.1]
CBM6+CBM6+CBM6+CBM6
  Mpal_1838 [ACL17144.1]
  Mpal_2137 [ACL17435.1]
CBM57
  Mpal_0100 [ACL15493.1]

The entry described above is Candidatus Methanosphaerula palustris E1-9c.